One subsystem of EMBL GEMs Nocardia amikacinitolerans NBRC 108937, a genome-scale metabolic model of Nocardia amikacinitolerans NBRC 108937: 61 reactions and 54 genes.
The model file names no subsystems; reactions are grouped by the subsystem or pathway that their identifiers have in BiGG, VMH, KEGG or MetaCyc, so a group may be only a fragment of its pathway.

1. L arabinitol transport via passive diffusion
   L Arabinitol [extracellular space] ⇌ L Arabinitol [cytosol]

2. ACYSBMNt
   Acetyl-cystine-bimane [cytosol] ⇌ Acetyl-cystine-bimane [extracellular space]

3. L-arabinose transport via proton symport
   L-Arabinose [extracellular space] + H+ [extracellular space] ⇌ L-Arabinose [cytosol] + H+ [cytosol]
   Genes: WP_067790254.1

4. BMNt
   Bimane [cytosol] ⇌ Bimane [extracellular space]

5. Butanesulfonate transport via ABC system
   ATP [cytosol] + H2O [cytosol] + Butanesulfonate [extracellular space] → ADP [cytosol] + H+ [cytosol] + Phosphate [cytosol] + Butanesulfonate [cytosol]
   Genes: WP_067782633.1 and WP_067788224.1 and WP_067791034.1

6. Calcium efflux  via ABC system, EC 3.6.3, 3.6.3.8
   ATP [cytosol] + Calcium [cytosol] + H2O [cytosol] → ADP [cytosol] + H+ [cytosol] + Phosphate [cytosol] + Calcium [extracellular space]
   Genes: WP_067785708.1

7. Calcium transport inout via proton antiporter
   Calcium [cytosol] + H+ [extracellular space] ⇌ H+ [cytosol] + Calcium [extracellular space]
   Genes: WP_067790774.1

8. Cadmium transport out via ABC system, EC 3.6.3.46
   ATP [cytosol] + Cadmium [cytosol] + H2O [cytosol] → ADP [cytosol] + H+ [cytosol] + Phosphate [cytosol] + Cadmium [extracellular space]
   Genes: WP_067783244.1

9. Choline transport via ABC system
   ATP [cytosol] + H2O [cytosol] + Choline [extracellular space] → ADP [cytosol] + Choline [cytosol] + H+ [cytosol] + Phosphate [cytosol]
   Genes: WP_067788506.1 and WP_067788507.1 and WP_067788624.1 and WP_084483214.1

10. Cobalt (Co+2) transport via diffusion (extracellular to cytoplasm)
   Co2+ [cytosol] ⇌ Co2+ [extracellular space]

11. L-carnitine transport via ABC system
   ATP [cytosol] + H2O [cytosol] + L-Carnitine [extracellular space] → ADP [cytosol] + L-Carnitine [cytosol] + H+ [cytosol] + Phosphate [cytosol]
   Genes: WP_067788506.1 and WP_067788507.1 and WP_067788624.1 and WP_084483214.1

12. Cytidine transport in via proton symport
   Cytidine [extracellular space] + H+ [extracellular space] → Cytidine [cytosol] + H+ [cytosol]

13. Diacetyl transport out via proton antiport
   H+ [extracellular space] + Diacetyl [cytosol] → H+ [cytosol] + Diacetyl [extracellular space]

14. D-alanine transport via proton symport
   D-Alanine [extracellular space] + H+ [extracellular space] ⇌ D-Alanine [cytosol] + H+ [cytosol]
   Genes: WP_067793246.1

15. Dipeptide transport via ABC system  cgly
   ATP [cytosol] + H2O [cytosol] + Cys-Gly [extracellular space] → ADP [cytosol] + Cys-Gly [cytosol] + H+ [cytosol] + Phosphate [cytosol]

16. Ethanolamine transport inout via proton symport
   Ethanolamine [extracellular space] + H+ [extracellular space] → Ethanolamine [cytosol] + H+ [cytosol]
   Genes: WP_067783720.1

17. Ethanesulfonate transport via ABC system
   ATP [cytosol] + H2O [cytosol] + Ethanesulfonate [extracellular space] → ADP [cytosol] + H+ [cytosol] + Phosphate [cytosol] + Ethanesulfonate [cytosol]
   Genes: WP_067782633.1 and WP_067788224.1 and WP_067791034.1

18. Iron (II) transport via ABC system
   ATP [cytosol] + H2O [cytosol] + Fe2+ [extracellular space] → ADP [cytosol] + Fe2+ [cytosol] + H+ [cytosol] + Phosphate [cytosol]
   Genes: WP_067787414.1 or (WP_067785293.1 and WP_067785296.1)

19. Iron (III) transport via ABC system, EC 3.6.3.30
   ATP [cytosol] + H2O [cytosol] + Fe3+ [extracellular space] → ADP [cytosol] + Fe3+ [cytosol] + H+ [cytosol] + Phosphate [cytosol]
   Genes: WP_067785293.1 and WP_067785296.1

20. Fumarate reversible transport via symport
   Fumarate [extracellular space] + H+ [extracellular space] ⇌ Fumarate [cytosol] + H+ [cytosol]
   Genes: WP_067791528.1

21. D galactose transport in via proton symport
   D-Galactose [extracellular space] + H+ [extracellular space] → D-Galactose [cytosol] + H+ [cytosol]
   Genes: WP_067786652.1

22. L-glutamine transport via ABC system, EC 3.6.3.21
   ATP [cytosol] + H2O [cytosol] + L-Glutamine [extracellular space] → ADP [cytosol] + L-Glutamine [cytosol] + H+ [cytosol] + Phosphate [cytosol]
   Genes: WP_067778018.1 and WP_067782574.1 and WP_067782577.1 and WP_067782861.1

23. L-glutamate transport via ABC system, EC 3.6.3.21
   ATP [cytosol] + H2O [cytosol] + L-Glutamate [extracellular space] → ADP [cytosol] + L-Glutamate [cytosol] + H+ [cytosol] + Phosphate [cytosol]
   Genes: WP_067793212.1 and WP_067793344.1

24. Glycine betaine transport via ABC system
   ATP [cytosol] + H2O [cytosol] + Glycine betaine [extracellular space] → ADP [cytosol] + Glycine betaine [cytosol] + H+ [cytosol] + Phosphate [cytosol]
   Genes: WP_067788506.1 and WP_067788507.1 and WP_067788624.1 and WP_084483214.1

25. Glycine betaine transport via proton symport, reversible
   Glycine betaine [extracellular space] + H+ [extracellular space] ⇌ Glycine betaine [cytosol] + H+ [cytosol]
   Genes: WP_067784375.1

26. Hexadecanoate transport via proton symport
   H+ [periplasm] + Hexadecanoate (n-C16:0) [periplasm] → H+ [cytosol] + Hexadecanoate (n-C16:0) [cytosol]
   Genes: WP_067793248.1

27. Hexanesulfonate transport via ABC system
   ATP [cytosol] + H2O [cytosol] + Hexanesulfonate [extracellular space] → ADP [cytosol] + H+ [cytosol] + Phosphate [cytosol] + Hexanesulfonate [cytosol]
   Genes: WP_067782633.1 and WP_067788224.1 and WP_067791034.1

28. Ydroxyphenylacetate transport in via proton symporter
   H+ [extracellular space] + 4-Hydroxyphenylacetate [extracellular space] ⇌ H+ [cytosol] + 4-Hydroxyphenylacetate [cytosol]

29. Isethionate transport via ABC system
   ATP [cytosol] + H2O [cytosol] + Isethionate [extracellular space] → ADP [cytosol] + H+ [cytosol] + Phosphate [cytosol] + Isethionate [cytosol]
   Genes: WP_067782633.1 and WP_067788224.1 and WP_067791034.1

30. L-leucine transport via ABC system
   ATP [cytosol] + H2O [cytosol] + L-Leucine [extracellular space] → ADP [cytosol] + H+ [cytosol] + L-Leucine [cytosol] + Phosphate [cytosol]
   Genes: WP_067779316.1 and WP_067791229.1 and WP_067793241.1 and WP_084483528.1

31. L LACt3
   L-Lactate [cytosol] + H+ [extracellular space] → H+ [cytosol] + L-Lactate [extracellular space]
   Genes: WP_067791551.1

32. L lysine transport out via proton antiport reversible
   L-Lysine [cytosol] + H+ [extracellular space] → H+ [cytosol] + L-Lysine [extracellular space]
   Genes: WP_067789840.1

33. D malate transport in via proton symport
   H+ [extracellular space] + D-Malate [extracellular space] → H+ [cytosol] + D-Malate [cytosol]

34. L malate reversible transport via proton symport
   H+ [extracellular space] + L-Malate [extracellular space] ⇌ H+ [cytosol] + L-Malate [cytosol]
   Genes: WP_067791528.1

35. L-methionine transport via ABC system
   ATP [cytosol] + H2O [cytosol] + L-Methionine [extracellular space] → ADP [cytosol] + H+ [cytosol] + L-Methionine [cytosol] + Phosphate [cytosol]
   Genes: WP_067780502.1 and WP_067780504.1 and WP_067780786.1

36. Magnesium transport in/out via permease (no H+)
   Magnesium [extracellular space] → Magnesium [cytosol]
   Genes: WP_067781552.1 or WP_067788493.1

37. Methanesulfonate transport via ABC system
   ATP [cytosol] + H2O [cytosol] + Methanesulfonate [extracellular space] → ADP [cytosol] + H+ [cytosol] + Methanesulfonate [cytosol] + Phosphate [cytosol]
   Genes: WP_067782633.1 and WP_067788224.1 and WP_067791034.1

38. Sodium proton antiporter (H:NA is 2)
   Sodium [cytosol] + 2 H+ [extracellular space] → 2 H+ [cytosol] + Sodium [extracellular space]
   Genes: WP_067783815.1

39. Nickel transport via ABC system, EC 3.6.3.24
   ATP [cytosol] + H2O [cytosol] + Nickel [extracellular space] → ADP [cytosol] + H+ [cytosol] + Nickel [cytosol] + Phosphate [cytosol]
   Genes: WP_084482337.1

40. O-antigen unit (O5) translocase
   H+ [periplasm] + Undecaprenyl diphosphate galactose-rhamnose-mannose-abequose-acetyl [cytosol] → H+ [cytosol] + Undecaprenyl diphosphate galactose-rhamnose-mannose-abequose-acetyl [periplasm]

41. O-antigen unit (O5) translocase
   Undecaprenyl diphosphate galactose-rhamnose-mannose-abequose-acetyl [periplasm] → Undecaprenyl diphosphate galactose-rhamnose-mannose-abequose-acetyl [extracellular space]

42. Pdima translocase
   Phthiocerol dimycocerosate A (Mtb) [cytosol] → Phthiocerol dimycocerosate A (Mtb) [extracellular space]

43. Phosphate transport via ABC system, EC 3.6.3.27
   ATP [cytosol] + H2O [cytosol] + Phosphate [extracellular space] → ADP [cytosol] + H+ [cytosol] + 2 Phosphate [cytosol]
   Genes: WP_067790438.1

44. L-proline transport via ABC system
   ATP [cytosol] + H2O [cytosol] + L-Proline [extracellular space] → ADP [cytosol] + H+ [cytosol] + Phosphate [cytosol] + L-Proline [cytosol]
   Genes: WP_067788506.1 and WP_067788507.1 and WP_067788624.1 and WP_084483214.1

45. SKMt2
   H+ [extracellular space] + Shikimate [extracellular space] ⇌ H+ [cytosol] + Shikimate [cytosol]
   Genes: WP_067788027.1

46. Sulfur diffusion
   Sulfur [extracellular space] ⇌ Sulfur [cytosol]
   Genes: none (spontaneous)

47. Sulfoacetate transport via ABC system
   ATP [cytosol] + H2O [cytosol] + Sulfoacetate [extracellular space] → ADP [cytosol] + H+ [cytosol] + Phosphate [cytosol] + Sulfoacetate [cytosol]
   Genes: WP_067782633.1 and WP_067788224.1 and WP_067791034.1

48. Sulfate transport via ABC system, EC 3.6.3.25
   ATP [cytosol] + H2O [cytosol] + Sulfate [extracellular space] → ADP [cytosol] + H+ [cytosol] + Phosphate [cytosol] + Sulfate [cytosol]
   Genes: WP_067787272.1 and WP_067787274.1 and WP_084483086.1 and WP_084483087.1

49. Tartrate/succinate antiporter
   Succinate [cytosol] + L-tartrate [extracellular space] ⇌ L-tartrate [cytosol] + Succinate [extracellular space]

50. Taurine transport via ABC system, EC 3.6.3.36
   ATP [cytosol] + H2O [cytosol] + Taurine [extracellular space] → ADP [cytosol] + H+ [cytosol] + Phosphate [cytosol] + Taurine [cytosol]
   Genes: WP_067782633.1 and WP_067788224.1 and WP_067791034.1

51. L threonine reversible transport via proton symport
   H+ [extracellular space] + L-Threonine [extracellular space] ⇌ H+ [cytosol] + L-Threonine [cytosol]
   Genes: WP_084482351.1

52. Thiosulfate transport via ABC system, EC 3.6.3.25
   ATP [cytosol] + H2O [cytosol] + Thiosulfate [extracellular space] → ADP [cytosol] + H+ [cytosol] + Phosphate [cytosol] + Thiosulfate [cytosol]
   Genes: WP_067787272.1 and WP_067787274.1 and WP_084483086.1 and WP_084483087.1

53. Uracil transport in via proton symport
   H+ [extracellular space] + Uracil [extracellular space] → H+ [cytosol] + Uracil [cytosol]
   Genes: WP_067791825.1

54. Urate permease
   H+ [extracellular space] + Urate [extracellular space] ⇌ H+ [cytosol] + Urate [cytosol]

55. Cadminum transport out via antiport
   Cadmium [cytosol] + H+ [extracellular space] + Potassium [extracellular space] → H+ [cytosol] + Potassium [cytosol] + Cadmium [extracellular space]
   Genes: WP_084483493.1

56. NAKtr
   Potassium [cytosol] + Sodium [extracellular space] → Sodium [cytosol] + Potassium [extracellular space]
   Genes: WP_067779580.1

57. Potassium ABC transporter, EC 3.6.3.12
   ATP [cytosol] + H2O [cytosol] + Potassium [extracellular space] → ADP [cytosol] + H+ [cytosol] + Potassium [cytosol] + Phosphate [cytosol]
   Genes: WP_067782069.1 and WP_067782072.1 and WP_067782074.1

58. Zinc transport out via antiport
   Zinc [cytosol] + H+ [extracellular space] + Potassium [extracellular space] → H+ [cytosol] + Potassium [cytosol] + Zinc [extracellular space]
   Genes: WP_084483493.1

59. Citrate transport in via Zn complex
   Citrate [extracellular space] + H+ [extracellular space] + Zinc [extracellular space] → Citrate [cytosol] + H+ [cytosol] + Zinc [cytosol]

60. Copper transport via ABC system, EC 3.6.3.4
   ATP [cytosol] + H2O [cytosol] + Cu2+ [extracellular space] → ADP [cytosol] + Cu2+ [cytosol] + H+ [cytosol] + Phosphate [cytosol]
   Genes: WP_067786549.1

61. Copper export via ATPase, EC 3.6.3.4
   ATP [cytosol] + Cu2+ [cytosol] + H2O [cytosol] → ADP [cytosol] + H+ [cytosol] + Phosphate [cytosol] + Cu2+ [extracellular space]
   Genes: WP_067786549.1 or WP_067787548.1

Genes: WP_067790254.1, WP_067782633.1, WP_067788224.1, WP_067791034.1, WP_067785708.1, WP_067790774.1, WP_067783244.1, WP_084483493.1, WP_067788506.1, WP_067788507.1, WP_067788624.1, WP_084483214.1, WP_067786549.1, WP_067787548.1, WP_067793246.1, WP_067783720.1, WP_067787414.1, WP_067785293.1, WP_067785296.1, WP_067791528.1, WP_067786652.1, WP_067778018.1, WP_067782574.1, WP_067782577.1, WP_067782861.1, WP_067793212.1, WP_067793344.1, WP_067784375.1, WP_067793248.1, WP_067782069.1, WP_067782072.1, WP_067782074.1, WP_067779316.1, WP_067791229.1, WP_067793241.1, WP_084483528.1, WP_067791551.1, WP_067789840.1, WP_067780502.1, WP_067780504.1, WP_067780786.1, WP_067781552.1, WP_067788493.1, WP_067779580.1, WP_067783815.1, WP_084482337.1, WP_067790438.1, WP_067788027.1, WP_067787272.1, WP_067787274.1, WP_084483086.1, WP_084483087.1, WP_084482351.1, WP_067791825.1

Subsystem: Transport